L-proline degradation into L-glutamate in Porphyromonas gingivalis ATCC 33277

Class: Amino-acid degradation. Proteins placed by automatic annotation (unreviewed entries).

Sub-pathway: L-glutamate from L-proline
Step 2 of 2: L-glutamate gamma-semialdehyde dehydrogenase (EC 1.2.1.88). Genes: PGN_1401 (B2RKM5)
  L-glutamate 5-semialdehyde + NAD(+) + H2O = L-glutamate + NADH + 2 H(+) [RHEA:30235]
